Methionine Metabolism in Asticcacaulis taihuensis CGMCC 1 3431
Subsystem of EMBL GEMs Asticcacaulis taihuensis CGMCC 1 3431, a genome-scale metabolic model of Asticcacaulis taihuensis CGMCC 1 3431. It holds 15 reactions and 12 genes.
The model file names no subsystems; reactions are grouped by the subsystem or pathway that their identifiers have in BiGG, VMH, KEGG or MetaCyc, so a group may be only a fragment of its pathway.

reaction | equation | compartment | EC | gene rule | PMID
Adenosylhomocysteinase | S-Adenosyl-L-homocysteine + H2O ⇌ Adenosine + L-Homocysteine | cytosol | 3.3.1.1 | WP_090649139.1 | -
Methionine synthase | 5-Methyltetrahydrofolate + L-Homocysteine → H+ + L-Methionine + 5,6,7,8-Tetrahydrofolate | cytosol | 2.1.1.13 | WP_090645219.1 or WP_090645467.1 | -
Methionine adenosyltransferase | ATP + H2O + L-Methionine → S-Adenosyl-L-methionine + Phosphate + Diphosphate | cytosol | 2.5.1.6 | WP_090649878.1 | -
Methionine oxidation (spontaneous) | Hydrogen peroxide + L-Methionine → H2O + L-Methionine Sulfoxide | cytosol | - | none (spontaneous) | -
L-methionine-S-oxide reductase | L-Methionine Sulfoxide + Reduced thioredoxin → H2O + L-Methionine + Oxidized thioredoxin | cytosol | 1.8.4.14 | WP_090649480.1 or (WP_090646889.1 and WP_090650436.1) or (WP_090650047.1 and WP_090650436.1) | -
Methionine oxidation 2 (spontaneous) | Hydrogen peroxide + L-Methionine → H2O + L-methionine-R-sulfoxide | cytosol | - | none (spontaneous) | -
L-methionine-R-sulfoxide reductase | L-methionine-R-sulfoxide + Reduced thioredoxin → H2O + L-Methionine + Oxidized thioredoxin | cytosol | 1.8.4.14 | WP_090649480.1 or (WP_090646889.1 and WP_090647111.1) or (WP_090647111.1 and WP_090650047.1) | -
METS | 5-Methyltetrahydrofolate + L-Homocysteine → L-Methionine + 5,6,7,8-Tetrahydrofolate | cytosol | 2.1.1.13 | WP_090645219.1 or WP_090645467.1 | -
S-adenosylhomocysteine nucleosidase | S-Adenosyl-L-homocysteine + H2O → Adenine + S-Ribosyl-L-homocysteine | cytosol | 3.2.2.9 | WP_090643942.1 | -
S-ribosylhomocysteine cleavage enzyme | S-Ribosyl-L-homocysteine → 4,5-dihydroxy-2,3-pentanedione + L-Homocysteine | cytosol | 4.4.1.21 | - | -
4,5-dihydroxy-2,3-pentanedione cyclization (spontaneous) | 4,5-dihydroxy-2,3-pentanedione → (2R,4S)-2-methyl-2,4-dihydroxydihydrofuran-3-one | cytosol | - | none (spontaneous) | -
(2R,4S)-2-methyl-2,3,3,4-tetrahydroxytetrahydrofuran synthesis (spontaneous) | H2O + (2R,4S)-2-methyl-2,4-dihydroxydihydrofuran-3-one → (2R,4S)-2-methyl-2,3,3,4-tetrahydroxytetrahydrofuran | cytosol | - | none (spontaneous) | -
Homoserine O-succinyltransferase | L-Homoserine + Succinyl-CoA → CoA + O-Succinyl-L-homoserine | cytosol | 2.3.1.46 | - | -
O-succinylhomoserine lyase (L-cysteine) | L-Cysteine + O-Succinyl-L-homoserine → L-Cystathionine + H+ + Succinate | cytosol | 2.5.1.48 | WP_090650499.1 | -
Cystathionine b-lyase | L-Cystathionine + H2O → L-Homocysteine + Ammonium + Pyruvate | cytosol | 4.4.1.8 | WP_090648505.1 | -

Genes: WP_090649139.1, WP_090643942.1, WP_090648505.1, WP_090649878.1, WP_090645219.1, WP_090645467.1, WP_090649480.1, WP_090646889.1, WP_090650436.1, WP_090650047.1, WP_090647111.1, WP_090650499.1